Homologous recombination - Mediterraneibacter gnavus
KEGG pathway rgn03440
Organism: Mediterraneibacter gnavus (Prokaryotes > Bacteria > Clostridia > Mediterraneibacter)
Projected from a reference pathway through KEGG orthologs, so not all of it need apply to this organism.
Class: Genetic Information Processing > Replication and repair

Homologous recombination (HR) is essential for the accurate repair of DNA double-strand breaks (DSBs), potentially lethal lesions. HR takes place in the late S-G2 phase of the cell cycle and involves the generation of a single-stranded region of DNA, followed by strand invasion, formation of a Holliday junction, DNA synthesis using the intact strand as a template, branch migration and resolution. It is investigated that RecA/Rad51 family proteins play a central role. The breast cancer susceptibility protein Brca2 and the RecQ helicase BLM (Bloom syndrome mutated) are tumor suppressors that maintain genome integrity, at least in part, through HR.

Genes:
recJ (RGna_05905): single-stranded-DNA-specific exonuclease RecJ [K07462; EC 3.1.-.-]
RGna_07185: single-stranded DNA-binding protein [K03111]
RGna_10235: single-stranded DNA-binding protein [K03111]
RGna_13470: single-stranded DNA-binding protein [K03111]
RGna_15760: single-stranded DNA-binding protein [K03111]
RGna_11570: DNA replication and repair protein RecF [K03629]
recO (RGna_06045): DNA repair protein RecO [K03584]
RGna_10490: recombination protein RecR [K06187]
recA (RGna_04785): recombinase RecA [K03553]
RGna_01710: DNA polymerase I [K02335; EC 2.7.7.7]
RGna_03660: Holliday junction branch migration protein RuvA [K03550]
RGna_03655: Holliday junction branch migration DNA helicase RuvB [K03551; EC 5.6.2.4]
RGna_03595: DNA helicase RecG [K03655; EC 5.6.2.4]
RGna_12165: ATP-binding protein [K03655; EC 5.6.2.4]
RGna_09775: ATP-dependent RecD-like DNA helicase [K03581; EC 3.1.11.5]
RGna_17505: ATP-dependent RecD-like DNA helicase [K03581; EC 3.1.11.5]
RGna_09905: DNA polymerase III subunit alpha [K02337; EC 2.7.7.7]
RGna_00975: PolC-type DNA polymerase III [K03763; EC 2.7.7.7]
RGna_11560: DNA polymerase III subunit beta [K02338; EC 2.7.7.7]
RGna_10500: DNA polymerase III subunit gamma/tau [K02343; EC 2.7.7.7]
RGna_00670: DNA polymerase III subunit delta [K02340; EC 2.7.7.7]
holB (RGna_11735): DNA polymerase III subunit delta' [K02341; EC 2.7.7.7]
RGna_12450: DNA polymerase III subunit epsilon [K02342; EC 2.7.7.7]
priA (RGna_06310): primosomal protein N' [K04066; EC 5.6.2.4]
